Pathway: Biosynthesis of enediyne antibiotics - Streptomyces griseoviridis
KEGG pathway sgd01059
Organism: Streptomyces griseoviridis (Prokaryotes > Bacteria > Actinomycetota > Streptomyces)
Derived from the reference map by orthology, which does not show that the pathway is active here.
Class: Metabolism > Metabolism of terpenoids and polyketides

[Reactions]
  2-Hydroxy-5-methyl-1-naphthoate => 2,7-Dihydroxy-5-methyl-1-naphthoate. 2-Hydroxy-5-methyl-1-naphthoate + 2 Reduced ferredoxin + 2 H+ + Oxygen <=> 2,7-Dihydroxy-5-methyl-1-naphthoate + 2 Oxidized ferredoxin + H2O (R10796, EC 1.14.15.31). Catalysed by 2-hydroxy-5-methyl-1-naphthoate 7-hydroxylase: ELQ87_01940, ELQ87_05105, ELQ87_36190.
  (S)-beta-Tyrosyl-[pcp] => (S)-3-Chloro-beta-tyrosyl-[pcp]. (S)-beta-Tyrosyl-[pcp] + FADH2 + Cl- + Oxygen + H+ <=> (S)-3-Chloro-beta-tyrosyl-[pcp] + FAD + 2 H2O (R11368, EC 1.14.19.-). Catalysed by flavin reductase: ELQ87_08015, ELQ87_34605.
  (R)-2-Aza-beta-tyrosyl-[pcp] => (R)-2-Aza-3-chloro-beta-tyrosyl-[pcp]. (R)-2-Aza-beta-tyrosyl-[pcp] + FADH2 + Cl- + Oxygen + H+ <=> (R)-2-Aza-3-chloro-beta-tyrosyl-[pcp] + FAD + 2 H2O (R11393, EC 1.14.19.-). Catalysed by flavin reductase: ELQ87_08015, ELQ87_34605.
  D-Mannose 1-phosphate <=> NDP-D-mannose (R11429). Catalysed by NDP-mannose synthase: ELQ87_05700.
  NDP-D-mannose <=> NDP-4-oxo-6-deoxy-D-mannose (R11430). Catalysed by NDP-hexose 4,6-dehydratase: ELQ87_05705.
  NDP-2-amino-4-oxo-2,6-dideoxy-D-galactose <=> NDP-2-amino-2,6-dideoxy-D-galactose (R11433). Catalysed by NDP-hexose 4-ketoreductase: ELQ87_00885, ELQ87_05695, ELQ87_08075, ELQ87_13535.

[Other genes on the map]
  ELQ87_08080: epoxide hydrolase [K21159]
